Chorismate biosynthesis in Ochrobactrum soli

Class: Metabolic intermediate biosynthesis. Proteins placed by automatic annotation (unreviewed entries).

Sub-pathway: chorismate from D-erythrose 4-phosphate and phosphoenolpyruvate
Step 2 of 7: 3-dehydroquinate synthase (EC 4.2.3.4). Genes: aroB (HKX02_03330, A0A849KCZ2)
  7-phospho-2-dehydro-3-deoxy-D-arabino-heptonate = 3-dehydroquinate + phosphate [RHEA:21968]
Step 3 of 7: 3-dehydroquinate dehydratase (EC 4.2.1.10). Genes: aroQ (HKX02_05230, A0A2P9HGC9), aroQ (HKX02_08650, A0A2P9HM56), aroQ (HKX02_11125, A0A849KQG6)
  3-dehydroquinate = 3-dehydroshikimate + H2O [RHEA:21096]
Step 4 of 7: shikimate dehydrogenase (NADP(+)) (EC 1.1.1.25). Genes: HKX02_07445 (A0A2P9HDB9), aroE (HKX02_03140, A0A849KPB2)
  shikimate + NADP(+) = 3-dehydroshikimate + NADPH + H(+) [RHEA:17737]
Step 5 of 7: shikimate kinase (EC 2.7.1.71). Genes: aroK (HKX02_03325, A0A849KIJ9)
  shikimate + ATP = 3-phosphoshikimate + ADP + H(+) [RHEA:13121]
Step 6 of 7: 3-phosphoshikimate 1-carboxyvinyltransferase (EC 2.5.1.19). Genes: aroA (HKX02_02265, A0A849KCD2)
  3-phosphoshikimate + phosphoenolpyruvate = 5-O-(1-carboxyvinyl)-3-phosphoshikimate + phosphate [RHEA:21256]
Step 7 of 7: chorismate synthase (EC 4.2.3.5). Genes: aroC (HKX02_00300, A0A849KP47)
  5-O-(1-carboxyvinyl)-3-phosphoshikimate = chorismate + phosphate [RHEA:21020]
